# beta-Lactam resistance - Campylobacter showae
KEGG pathway csho01501
Organism: Campylobacter showae (Prokaryotes > Bacteria > Campylobacterota > Campylobacter)
Genes are placed on KEGG's reference pathway by orthology. The organism may not use every step.
Class: Human Diseases > Drug resistance: antimicrobial

Interactions and regulation (reference wiring, genes placed by orthology)
- beta-Lactam antibiotics inhibits pbpA, mrdA, ftsI and the complex of cmeB + cmeA + sapF/cmeC/CSHOW_0888 [tolC].

Genes
- CSHOW_1103: glycosyl hydrolase, family 3 [K01207; EC 3.2.1.52]
- cmeA (CSHOW_0141): multidrug efflux system CmeABC, periplasmic fusion protein CmeA [K03585]
- cmeB (CSHOW_0140): multidrug efflux system CmeABC, inner membrane drug transporter CmeB [K18138]
- cmeC (CSHOW_0139): multidrug efflux system CmeABC, outer membrane lipoprotein CmeC [K18139]
- sapF (CSHOW_1846): type I secretion system, outer membrane protein, TolC family [K12340]
- CSHOW_0888: type I secretion system, outer membrane protein, TolC family [K12340]
- pbpA (CSHOW_0728): penicillin-binding protein 1A [K05366; EC 2.4.99.28, 3.4.16.4]
- mrdA (CSHOW_0646): penicillin-binding protein 2 [K05515; EC 3.4.16.4]
- ftsI (CSHOW_1313): cell division protein FtsI / penicillin-binding protein [K03587; EC 3.4.16.4]
